MapMan bin: Protein homeostasis > ubiquitin-proteasome system > ubiquitin-fold protein conjugation > ubiquitin conjugation (ubiquitylation) > ubiquitin-ligase E3 activities > RING-domain E3 ligase activities > E3 ubiquitin ligase (DA2)
Species: Vanilla planifolia
Database: MapMan bin assignment (PLAZA 5.0)
Identifier: 19.2.2.1.4.3.6
Parent bin: Protein homeostasis > ubiquitin-proteasome system > ubiquitin-fold protein conjugation > ubiquitin conjugation (ubiquitylation) > ubiquitin-ligase E3 activities > RING-domain E3 ligase activities

Genes assigned to this bin (2):
- HPP92_008221
- HPP92_009664
